One subsystem of AGORA2 Paeniclostridium sordellii W10, a genome-scale metabolic model of Paeniclostridium sordellii W10, version 2.01: 151 reactions and 22 genes (part 1 of 2).
Reactions are grouped by the subsystem they have in other AGORA2 strains.

- 14-methyl-hexa-decanoyl-ACP + CoA <=> acyl carrier protein + fa12coa,Anteiso-C17:0 CoA Anteisoheptadecanoyl-CoA in the cytoplasm. 14-methyl-hexa-decanoyl-ACP[acyl-carrier-protein] transferase (EC 2.3.1.180), encoded by Paeniclostridium_sordellii_W10__.RAST.CDS.2638.
- 2-methylbutanoyl-CoA(4-) + acyl carrier protein <=> 2-methylbutanoyl-ACP,2-methylbutyryl-ACP + CoA in the cytoplasm. 2-methylbutanoyl-CoA[acyl-carrier-protein] transferase (EC 2.3.1.180), encoded by Paeniclostridium_sordellii_W10__.RAST.CDS.2638.
- 12-methyl-tetra-decanoyl-ACP + CoA <=> acyl carrier protein + fa4coa,Anteiso-C15:0 CoA Anteisopentadecanoyl-CoA in the cytoplasm. 12-methyl-tetra-decanoyl-ACP[acyl-carrier-protein] transferase (EC 2.3.1.180), encoded by Paeniclostridium_sordellii_W10__.RAST.CDS.2638.
- acyl carrier protein + isobutyryl-CoA(4-) <=> 2-methylpropionyl-ACP,isobutyryl-ACP + CoA in the cytoplasm. 2-methylpropionyl-CoA[acyl-carrier-protein] transferase (EC 2.3.1.180), encoded by Paeniclostridium_sordellii_W10__.RAST.CDS.2638.
- 14-methyl-pentadecanoyl-ACP + CoA <=> acyl carrier protein + fa6coa,Iso-C16:0 CoA Isohexadecanoyl-CoA in the cytoplasm. 14-methyl-pentadecanoyl-ACP[acyl-carrier-protein] transferase (EC 2.3.1.180), encoded by Paeniclostridium_sordellii_W10__.RAST.CDS.2638.
- 15-methyl-hexa-decanoyl-ACP + CoA <=> acyl carrier protein + fa11coa, Iso-C17:0 CoA Isoheptadecanoyl-CoA in the cytoplasm. 15-methyl-hexa-decanoyl-ACP[acyl-carrier-protein] transferase (EC 2.3.1.180), encoded by Paeniclostridium_sordellii_W10__.RAST.CDS.2638.
- 13-methyl-tetra-decanoyl-ACP + CoA <=> acyl carrier protein + fa3coa,Iso-C15:0 CoA Isopentadecanoyl-CoA in the cytoplasm. 13-methyl-tetra-decanoyl-ACP[acyl-carrier-protein] transferase (EC 2.3.1.180), encoded by Paeniclostridium_sordellii_W10__.RAST.CDS.2638.
- 12-methyl-tridecanoyl-ACP + CoA <=> acyl carrier protein + fa1coa,Iso-C14:0 CoA Isotetradecanoyl-CoA in the cytoplasm. 12-methyl-tridecanoyl-ACP[acyl-carrier-protein] transferase (EC 2.3.1.180), encoded by Paeniclostridium_sordellii_W10__.RAST.CDS.2638.
- acyl carrier protein + Isovaleryl-CoA <=> 3-methylbutanoyl-ACP,isovaleryl-ACP + CoA in the cytoplasm. 3-methylbutanoyl-CoA[acyl-carrier-protein] transferase (EC 2.3.1.180), encoded by Paeniclostridium_sordellii_W10__.RAST.CDS.2638.
- CoA + Palmitoyl-ACP (n-C16:0ACP) <=> acyl carrier protein + Palmitoyl-CoA (n-C16:0CoA) in the cytoplasm. hexadecanoyl-ACP[acyl-carrier-protein] transferase (EC 2.3.1.180), encoded by Paeniclostridium_sordellii_W10__.RAST.CDS.2638.
- CoA + Octadecanoyl-ACP (n-C18:0ACP) <=> acyl carrier protein + Stearoyl-CoA (n-C18:0CoA) in the cytoplasm. stearyl-ACP[acyl-carrier-protein] transferase (EC 2.3.1.180), encoded by Paeniclostridium_sordellii_W10__.RAST.CDS.2638.
- CoA + Myristoyl-ACP (n-C14:0ACP) <=> acyl carrier protein + Tetradecanoyl-CoA (n-C14:0CoA) in the cytoplasm. tetradecanoyl-ACP[acyl-carrier-protein] transferase (EC 2.3.1.180), encoded by Paeniclostridium_sordellii_W10__.RAST.CDS.2638.
- 1-tetradecanoyl-sn-glycerol 3-phosphate + Tetradecanoyl-CoA (n-C14:0CoA) => CoA + 1,2-ditetradecanoyl-sn-glycerol 3-phosphate in the cytoplasm. myristoyl-1-acylglycerol-3-phosphate O-acyltransferase (EC 2.3.1.51), encoded by Paeniclostridium_sordellii_W10__.RAST.CDS.2190 or Paeniclostridium_sordellii_W10__.RAST.CDS.2225.
- CTP + H+ + 1,2-ditetradecanoyl-sn-glycerol 3-phosphate => CDP-1,2-ditetradecanoylglycerol + Diphosphate in the cytoplasm. CDP-diacylglycerol synthetase (n-C14:0) (EC 2.7.7.41), encoded by Paeniclostridium_sordellii_W10__.RAST.CDS.3061.
- CDP-1,2-ditetradecanoylglycerol + Glycerol 3-phosphate => CMP + H+ + Phosphatidylglycerophosphate (ditetradecanoyl, n-C14:0) in the cytoplasm. Phosphatidylglycerol synthase (n-C14:0) (EC 2.7.8.5), encoded by Paeniclostridium_sordellii_W10__.RAST.CDS.3048 or Paeniclostridium_sordellii_W10__.RAST.CDS.968.
- 1-octadecanoyl-sn-glycerol 3-phosphate + Stearoyl-CoA (n-C18:0CoA) => CoA + 1,2-dioctadecanoyl-sn-glycerol 3-phosphate in the cytoplasm. stearoyl-1-acylglycerol-3-phosphate O-acyltransferase (EC 2.3.1.51), encoded by Paeniclostridium_sordellii_W10__.RAST.CDS.2190 or Paeniclostridium_sordellii_W10__.RAST.CDS.2225.
- CTP + H+ + 1,2-dioctadecanoyl-sn-glycerol 3-phosphate => CDP-1,2-dioctadecanoylglycerol + Diphosphate in the cytoplasm. CDP-diacylglycerol synthetase (n-C18:0) (EC 2.7.7.41), encoded by Paeniclostridium_sordellii_W10__.RAST.CDS.3061.
- CDP-1,2-dioctadecanoylglycerol + Glycerol 3-phosphate => CMP + H+ + Phosphatidylglycerophosphate (dioctadecanoyl, n-C18:0) in the cytoplasm. Phosphatidylglycerol synthase (n-C18:0) (EC 2.7.8.5), encoded by Paeniclostridium_sordellii_W10__.RAST.CDS.968 or Paeniclostridium_sordellii_W10__.RAST.CDS.3048.
- H2O + Phosphatidylglycerophosphate (dioctadecanoyl, n-C18:0) => Phosphatidylglycerol (dioctadecanoyl, n-C18:0) + phosphate in the cytoplasm. phosphatidylglycerol phosphate phosphatase (n-C18:0) (EC 3.1.3.27), no gene assigned.
- 2 Phosphatidylglycerol (dioctadecanoyl, n-C18:0) <=> cardiolipin (tetraoctadecanoyl, n-C18:0) + Glycerol in the cytoplasm. stearoyl-cardiolipin synthase (EC 2.7.8.-), encoded by Paeniclostridium_sordellii_W10__.RAST.CDS.3713 or Paeniclostridium_sordellii_W10__.RAST.CDS.2774.
- 2 Phosphatidylglycerol (ditetradecanoyl, n-C14:0) <=> cardiolipin (tetratetradecanoyl, n-C14:0) + Glycerol in the cytoplasm. myristoyl-cardiolipin synthase (EC 2.7.8.-), encoded by Paeniclostridium_sordellii_W10__.RAST.CDS.2774 or Paeniclostridium_sordellii_W10__.RAST.CDS.3713.
- 2 Phosphatidylglycerol (dihexadecanoyl, n-C16:0) <=> cardiolipin (tetrahexadecanoyl, n-C16:0) + Glycerol in the cytoplasm. palmitoyl-cardiolipin synthase (EC 2.7.8.-), encoded by Paeniclostridium_sordellii_W10__.RAST.CDS.3713 or Paeniclostridium_sordellii_W10__.RAST.CDS.2774.
- 2 Phosphatidylglycerol (12-methyl-tetradecanoyl, anteiso-C15) <=> cardiolipin (12-methyl-tetradecanoyl, anteiso-C15) + Glycerol in the cytoplasm. anteisopentadecanoyl-cardiolipin synthase (EC 2.7.8.-), encoded by Paeniclostridium_sordellii_W10__.RAST.CDS.3713 or Paeniclostridium_sordellii_W10__.RAST.CDS.2774.
- 2 Phosphatidylglycerol (14-methyl-hexadecanoyl, anteiso-C17) <=> cardiolipin (14-methyl-hexadecanoyl, anteiso-C17) + Glycerol in the cytoplasm. anteisoheptadecanoyl-cardiolipin synthase (EC 2.7.8.-), encoded by Paeniclostridium_sordellii_W10__.RAST.CDS.2774 or Paeniclostridium_sordellii_W10__.RAST.CDS.3713.
- 2 Phosphatidylglycerol (12-methyltridecanoyl, iso-C14) <=> cardiolipin (12-methyl-tridecanoyl, iso-C14) + Glycerol in the cytoplasm. isotetradecanoyl-cardiolipin synthase (EC 2.7.8.-), encoded by Paeniclostridium_sordellii_W10__.RAST.CDS.3713 or Paeniclostridium_sordellii_W10__.RAST.CDS.2774.
- 2 Phosphatidylglycerol (13-methyltetradecanoyl, iso-C15) <=> cardiolipin (13-methyl-tetradecanoyl, iso-C15) + Glycerol in the cytoplasm. isopentadecanoyl-cardiolipin synthase (EC 2.7.8.-), encoded by Paeniclostridium_sordellii_W10__.RAST.CDS.3713 or Paeniclostridium_sordellii_W10__.RAST.CDS.2774.
- 2 Phosphatidylglycerol (14-methylpentadecanoyl, iso-C16) <=> cardiolipin (14-methyl-pentadecanoyl, iso-C16) + Glycerol in the cytoplasm. isohexadecanoyl-cardiolipin synthase (EC 2.7.8.-), encoded by Paeniclostridium_sordellii_W10__.RAST.CDS.3713 or Paeniclostridium_sordellii_W10__.RAST.CDS.2774.
- 2 Phosphatidylglycerol (15-methyl-hexadecanoyl, iso-C17) <=> cardiolipin (15-methyl-hexadecanoyl, iso-C17) + Glycerol in the cytoplasm. isoheptadecanoyl-cardiolipin synthase (EC 2.7.8.-), encoded by Paeniclostridium_sordellii_W10__.RAST.CDS.3713 or Paeniclostridium_sordellii_W10__.RAST.CDS.2774.
- Glycerol + NAD+ => glycerone + H+ + NADH in the cytoplasm. Glycerol dehydrogenase (EC 1.1.1.6), encoded by Paeniclostridium_sordellii_W10__.RAST.CDS.2933.
- ATP + glycerone => ADP + Dihydroxyacetone phosphate + H+ in the cytoplasm. dihydroxyacetone kinase (EC 2.7.1.29), encoded by Paeniclostridium_sordellii_W10__.RAST.CDS.2934.
- Glycerol 3-phosphate + NAD+ <=> Dihydroxyacetone phosphate + H+ + NADH in the cytoplasm. Glycerol-3-Phosphate Dehydrogenase (NAD) (EC 1.1.1.94), encoded by Paeniclostridium_sordellii_W10__.RAST.CDS.992 or Paeniclostridium_sordellii_W10__.RAST.CDS.2583.
- ATP + Glycerol => ADP + Glycerol 3-phosphate + H+ in the cytoplasm. Glycerol Kinase (EC 2.7.1.30), encoded by Paeniclostridium_sordellii_W10__.RAST.CDS.3026 or Paeniclostridium_sordellii_W10__.RAST.CDS.746.
- Dodecanoyl-ACP (n-C12:0ACP) + Glycerol 3-phosphate => 1-acyl-sn-glycerol 3-phosphate(2-) + acyl carrier protein in the cytoplasm. glycerol-3-phosphate acyltransferase (C12:0) (EC 2.3.1.15), encoded by Paeniclostridium_sordellii_W10__.RAST.CDS.2582 and Paeniclostridium_sordellii_W10__.RAST.CDS.2635.
- 1-acyl-sn-glycerol 3-phosphate(2-) + Dodecanoyl-ACP (n-C12:0ACP) => acyl carrier protein + 1,2-didodecanoyl-sn-glycerol 3-phosphate in the cytoplasm. 1-tetradecanoyl-sn-glycerol 3-phosphate O-acyltransferase (n-C12:0) (EC 2.3.1.51), encoded by Paeniclostridium_sordellii_W10__.RAST.CDS.2190 or Paeniclostridium_sordellii_W10__.RAST.CDS.2225.
- CTP + H+ + 1,2-didodecanoyl-sn-glycerol 3-phosphate => CDP-1,2-didodecanoylglycerol + Diphosphate in the cytoplasm. CDP-diacylglycerol synthetase (n-C12:0) (EC 2.7.7.41), encoded by Paeniclostridium_sordellii_W10__.RAST.CDS.3061.
- CDP-1,2-didodecanoylglycerol + Glycerol 3-phosphate => CMP + H+ + Phosphatidylglycerophosphate (didodecanoyl, n-C12:0) in the cytoplasm. Phosphatidylglycerol synthase (n-C12:0) (EC 2.7.8.5), encoded by Paeniclostridium_sordellii_W10__.RAST.CDS.3048 or Paeniclostridium_sordellii_W10__.RAST.CDS.968.
- 1-acyl-sn-glycerol 3-phosphate(2-) + H2O => laurate + Glycerol 3-phosphate + H+ in the cytoplasm. Lysophospholipase L1 (2-acylglycerophosphotidate, n-C12:0) (EC 3.1.1.5), encoded by Paeniclostridium_sordellii_W10__.RAST.CDS.1929.
- Glycerol 3-phosphate + Myristoyl-ACP (n-C14:0ACP) => 1-tetradecanoyl-sn-glycerol 3-phosphate + acyl carrier protein in the cytoplasm. glycerol-3-phosphate acyltransferase (C14:0) (EC 2.3.1.15), encoded by Paeniclostridium_sordellii_W10__.RAST.CDS.2582 and Paeniclostridium_sordellii_W10__.RAST.CDS.2635.
- 1-tetradecanoyl-sn-glycerol 3-phosphate + Myristoyl-ACP (n-C14:0ACP) => acyl carrier protein + 1,2-ditetradecanoyl-sn-glycerol 3-phosphate in the cytoplasm. 1-tetradecanoyl-sn-glycerol 3-phosphate O-acyltransferase (n-C14:0) (EC 2.3.1.51), encoded by Paeniclostridium_sordellii_W10__.RAST.CDS.2190 or Paeniclostridium_sordellii_W10__.RAST.CDS.2225.
- 1-tetradecanoyl-sn-glycerol 3-phosphate + H2O => Glycerol 3-phosphate + H+ + tetradecanoate (n-C14:0) in the cytoplasm. Lysophospholipase L1 (2-acylglycerophosphotidate, n-C14:0) (EC 3.1.1.5), encoded by Paeniclostridium_sordellii_W10__.RAST.CDS.1929.
- Glycerol 3-phosphate + cis-tetradec-7-enoyl-[acyl-carrier protein] (n-C14:1) => 1-tetradec-7-enoyl-sn-glycerol 3-phosphate + acyl carrier protein in the cytoplasm. glycerol-3-phosphate acyltransferase (C14:1) (EC 2.3.1.15), encoded by Paeniclostridium_sordellii_W10__.RAST.CDS.2635 and Paeniclostridium_sordellii_W10__.RAST.CDS.2582.
- 1-tetradec-7-enoyl-sn-glycerol 3-phosphate + cis-tetradec-7-enoyl-[acyl-carrier protein] (n-C14:1) => acyl carrier protein + 1,2-ditetradec-7-enoyl-sn-glycerol 3-phosphate in the cytoplasm. 1-tetradec-7-enoyl-sn-glycerol 3-phosphate O-acyltransferase (n-C14:1) (EC 2.3.1.51), encoded by Paeniclostridium_sordellii_W10__.RAST.CDS.2225 or Paeniclostridium_sordellii_W10__.RAST.CDS.2190.
- CTP + H+ + 1,2-ditetradec-7-enoyl-sn-glycerol 3-phosphate => CDP-1,2-ditetradec-7-enoylglycerol + Diphosphate in the cytoplasm. CDP-diacylglycerol synthetase (n-C14:1) (EC 2.7.7.41), encoded by Paeniclostridium_sordellii_W10__.RAST.CDS.3061.
- CDP-1,2-ditetradec-7-enoylglycerol + Glycerol 3-phosphate => CMP + H+ + Phosphatidylglycerophosphate (ditetradec-7-enoyl, n-C14:1) in the cytoplasm. Phosphatidylglycerol synthase (n-C14:1) (EC 2.7.8.5), encoded by Paeniclostridium_sordellii_W10__.RAST.CDS.968 or Paeniclostridium_sordellii_W10__.RAST.CDS.3048.
- 1-tetradec-7-enoyl-sn-glycerol 3-phosphate + H2O => Glycerol 3-phosphate + H+ + tetradecenoate (n-C14:1) in the cytoplasm. Lysophospholipase L1 (2-acylglycerophosphotidate, n-C14:1) (EC 3.1.1.5), encoded by Paeniclostridium_sordellii_W10__.RAST.CDS.1929.
- Glycerol 3-phosphate + Palmitoyl-ACP (n-C16:0ACP) => 1-hexadecanoyl-sn-glycerol 3-phosphate + acyl carrier protein in the cytoplasm. glycerol-3-phosphate acyltransferase (C16:0) (EC 2.3.1.15), encoded by Paeniclostridium_sordellii_W10__.RAST.CDS.2582 and Paeniclostridium_sordellii_W10__.RAST.CDS.2635.
- 1-hexadecanoyl-sn-glycerol 3-phosphate + Palmitoyl-CoA (n-C16:0CoA) => CoA + 1,2-dihexadecanoyl-sn-glycerol 3-phosphate in the cytoplasm. palmitoyl-1-acylglycerol-3-phosphate O-acyltransferase (EC 2.3.1.51), encoded by Paeniclostridium_sordellii_W10__.RAST.CDS.2225 or Paeniclostridium_sordellii_W10__.RAST.CDS.2190.
- CTP + H+ + 1,2-dihexadecanoyl-sn-glycerol 3-phosphate => CDP-1,2-dihexadecanoylglycerol + Diphosphate in the cytoplasm. CDP-diacylglycerol synthetase (n-C16:0) (EC 2.7.7.41), encoded by Paeniclostridium_sordellii_W10__.RAST.CDS.3061.
- CDP-1,2-dihexadecanoylglycerol + Glycerol 3-phosphate => CMP + H+ + Phosphatidylglycerophosphate (dihexadecanoyl, n-C16:0) in the cytoplasm. Phosphatidylglycerol synthase (n-C16:0) (EC 2.7.8.5), encoded by Paeniclostridium_sordellii_W10__.RAST.CDS.3048 or Paeniclostridium_sordellii_W10__.RAST.CDS.968.
- 1-hexadecanoyl-sn-glycerol 3-phosphate + Palmitoyl-ACP (n-C16:0ACP) => acyl carrier protein + 1,2-dihexadecanoyl-sn-glycerol 3-phosphate in the cytoplasm. 1-hexadecanoyl-sn-glycerol 3-phosphate O-acyltransferase (n-C16:0) (EC 2.3.1.51), encoded by Paeniclostridium_sordellii_W10__.RAST.CDS.2190 or Paeniclostridium_sordellii_W10__.RAST.CDS.2225.
- 1-hexadecanoyl-sn-glycerol 3-phosphate + H2O => Glycerol 3-phosphate + H+ + Hexadecanoate (n-C16:0) in the cytoplasm. Lysophospholipase L1 (2-acylglycerophosphotidate, n-C16:0) (EC 3.1.1.5), encoded by Paeniclostridium_sordellii_W10__.RAST.CDS.1929.
- Glycerol 3-phosphate + cis-hexadec-9-enoyl-[acyl-carrier protein] (n-C16:1) => 1-hexadec-9-enoyl-sn-glycerol 3-phosphate + acyl carrier protein in the cytoplasm. glycerol-3-phosphate acyltransferase (C16:1) (EC 2.3.1.15), encoded by Paeniclostridium_sordellii_W10__.RAST.CDS.2635 and Paeniclostridium_sordellii_W10__.RAST.CDS.2582.
- 1-hexadec-9-enoyl-sn-glycerol 3-phosphate + cis-hexadec-9-enoyl-[acyl-carrier protein] (n-C16:1) => acyl carrier protein + 1,2-dihexadec-9-enoyl-sn-glycerol 3-phosphate in the cytoplasm. 1-hexadec-7-enoyl-sn-glycerol 3-phosphate O-acyltransferase (n-C16:1) (EC 2.3.1.51), encoded by Paeniclostridium_sordellii_W10__.RAST.CDS.2225 or Paeniclostridium_sordellii_W10__.RAST.CDS.2190.
- CTP + H+ + 1,2-dihexadec-9-enoyl-sn-glycerol 3-phosphate => CDP-1,2-dihexadec-9-enoylglycerol + Diphosphate in the cytoplasm. CDP-diacylglycerol synthetase (n-C16:1) (EC 2.7.7.41), encoded by Paeniclostridium_sordellii_W10__.RAST.CDS.3061.
- CDP-1,2-dihexadec-9-enoylglycerol + Glycerol 3-phosphate => CMP + H+ + Phosphatidylglycerophosphate (dihexadec-9-enoyl, n-C16:1) in the cytoplasm. Phosphatidylglycerol synthase (n-C16:1) (EC 2.7.8.5), encoded by Paeniclostridium_sordellii_W10__.RAST.CDS.3048 or Paeniclostridium_sordellii_W10__.RAST.CDS.968.
- 1-hexadec-9-enoyl-sn-glycerol 3-phosphate + H2O => Glycerol 3-phosphate + H+ + Hexadecenoate (n-C16:1) in the cytoplasm. Lysophospholipase L1 (2-acylglycerophosphotidate, n-C16:1) (EC 3.1.1.5), encoded by Paeniclostridium_sordellii_W10__.RAST.CDS.1929.
- Glycerol 3-phosphate + Octadecanoyl-ACP (n-C18:0ACP) => 1-octadecanoyl-sn-glycerol 3-phosphate + acyl carrier protein in the cytoplasm. glycerol-3-phosphate acyltransferase (C18:0) (EC 2.3.1.15), encoded by Paeniclostridium_sordellii_W10__.RAST.CDS.2635 and Paeniclostridium_sordellii_W10__.RAST.CDS.2582.
- 1-octadecanoyl-sn-glycerol 3-phosphate + Octadecanoyl-ACP (n-C18:0ACP) => acyl carrier protein + 1,2-dioctadecanoyl-sn-glycerol 3-phosphate in the cytoplasm. 1-octadecanoyl-sn-glycerol 3-phosphate O-acyltransferase (n-C18:0) (EC 2.3.1.51), encoded by Paeniclostridium_sordellii_W10__.RAST.CDS.2190 or Paeniclostridium_sordellii_W10__.RAST.CDS.2225.
- 1-octadecanoyl-sn-glycerol 3-phosphate + H2O => Glycerol 3-phosphate + H+ + octadecanoate (n-C18:0) in the cytoplasm. Lysophospholipase L1 (2-acylglycerophosphotidate, n-C18:0) (EC 3.1.1.5), encoded by Paeniclostridium_sordellii_W10__.RAST.CDS.1929.
- Glycerol 3-phosphate + cis-octadec-11-enoyl-[acyl-carrier protein] (n-C18:1) => 1-octadec-11-enoyl-sn-glycerol 3-phosphate + acyl carrier protein in the cytoplasm. glycerol-3-phosphate acyltransferase (C18:1) (EC 2.3.1.15), encoded by Paeniclostridium_sordellii_W10__.RAST.CDS.2582 and Paeniclostridium_sordellii_W10__.RAST.CDS.2635.
- 1-octadec-11-enoyl-sn-glycerol 3-phosphate + cis-octadec-11-enoyl-[acyl-carrier protein] (n-C18:1) => acyl carrier protein + 1,2-dioctadec-11-enoyl-sn-glycerol 3-phosphate in the cytoplasm. 1-octadec-7-enoyl-sn-glycerol 3-phosphate O-acyltransferase (n-C18:1) (EC 2.3.1.51), encoded by Paeniclostridium_sordellii_W10__.RAST.CDS.2225 or Paeniclostridium_sordellii_W10__.RAST.CDS.2190.
- CTP + H+ + 1,2-dioctadec-11-enoyl-sn-glycerol 3-phosphate => CDP-1,2-dioctadec-11-enoylglycerol + Diphosphate in the cytoplasm. CDP-diacylglycerol synthetase (n-C18:1) (EC 2.7.7.41), encoded by Paeniclostridium_sordellii_W10__.RAST.CDS.3061.
- CDP-1,2-dioctadec-11-enoylglycerol + Glycerol 3-phosphate => CMP + H+ + Phosphatidylglycerophosphate (dioctadec-11-enoyl, n-C18:1) in the cytoplasm. Phosphatidylglycerol synthase (n-C18:1) (EC 2.7.8.5), encoded by Paeniclostridium_sordellii_W10__.RAST.CDS.3048 or Paeniclostridium_sordellii_W10__.RAST.CDS.968.
- 1-octadec-11-enoyl-sn-glycerol 3-phosphate + H2O => Glycerol 3-phosphate + H+ + octadecenoate (n-C18:1) in the cytoplasm. Lysophospholipase L1 (2-acylglycerophosphotidate, n-C18:1) (EC 3.1.1.5), encoded by Paeniclostridium_sordellii_W10__.RAST.CDS.1929.
- fa4coa,Anteiso-C15:0 CoA Anteisopentadecanoyl-CoA + Glycerol 3-phosphate + H+ => 1-anteisopentadecanoyl-sn-glycerol 3-phosphate (12-methyl-tetradecanoyl, anteiso-C15) + CoA in the cytoplasm. anteisopentadecanoyl-glycerol-3-phosphate O-acyltransferase (EC 2.3.1.15), encoded by Paeniclostridium_sordellii_W10__.RAST.CDS.2582 and Paeniclostridium_sordellii_W10__.RAST.CDS.2635.
- 1-anteisopentadecanoyl-sn-glycerol 3-phosphate (12-methyl-tetradecanoyl, anteiso-C15) + fa4coa,Anteiso-C15:0 CoA Anteisopentadecanoyl-CoA => CoA + H+ + 1,2-dianteisopentadecanoyl-sn-glycerol 3-phosphate (12-methyl-tetradecanoyl, anteiso-C15) in the cytoplasm. anteisopentadecanoyl-1-acylglycerol-3-phosphate O-acyltransferase (EC 2.3.1.51), encoded by Paeniclostridium_sordellii_W10__.RAST.CDS.2225 or Paeniclostridium_sordellii_W10__.RAST.CDS.2190.
- CTP + H+ + 1,2-dianteisopentadecanoyl-sn-glycerol 3-phosphate (12-methyl-tetradecanoyl, anteiso-C15) => CDP-1,2-dianteisopentadecanoylglycerol (12-methyl-tetradecanoyl, anteiso-C15) + Diphosphate in the cytoplasm. anteisopentadecanoyl-phosphatidate cytidylyltransferase (EC 2.7.7.41), encoded by Paeniclostridium_sordellii_W10__.RAST.CDS.3061.
- CDP-1,2-dianteisopentadecanoylglycerol (12-methyl-tetradecanoyl, anteiso-C15) + Glycerol 3-phosphate => CMP + H+ + Phosphatidylglycerophosphate (12-methyl-tetradecanoyl, anteiso-C15) in the cytoplasm. anteisopentadecanoyl-CDPdiacylglycerolsn-glycerol-3-phosphate 3-phosphatidyltransferase (EC 2.7.8.5), encoded by Paeniclostridium_sordellii_W10__.RAST.CDS.3048 or Paeniclostridium_sordellii_W10__.RAST.CDS.968.
- fa12coa,Anteiso-C17:0 CoA Anteisoheptadecanoyl-CoA + Glycerol 3-phosphate => 1-anteisoheptadecanoyl-sn-glycerol 3-phosphate (14-methyl-hexadecanoyl, anteiso-C17) + CoA in the cytoplasm. anteisoheptadecanoyl-glycerol-3-phosphate O-acyltransferase (EC 2.3.1.15), encoded by Paeniclostridium_sordellii_W10__.RAST.CDS.2635 and Paeniclostridium_sordellii_W10__.RAST.CDS.2582.
- 1-anteisoheptadecanoyl-sn-glycerol 3-phosphate (14-methyl-hexadecanoyl, anteiso-C17) + fa12coa,Anteiso-C17:0 CoA Anteisoheptadecanoyl-CoA => CoA + 1,2-dianteisoheptadecanoyl-sn-glycerol 3-phosphate (14-methyl-hexadecanoyl, anteiso-C17) in the cytoplasm. anteisoheptadecanoyl-1-acylglycerol-3-phosphate O-acyltransferase (EC 2.3.1.51), encoded by Paeniclostridium_sordellii_W10__.RAST.CDS.2225 or Paeniclostridium_sordellii_W10__.RAST.CDS.2190.
- CTP + H+ + 1,2-dianteisoheptadecanoyl-sn-glycerol 3-phosphate (14-methyl-hexadecanoyl, anteiso-C17) => CDP-1,2-dianteisoheptadecanoylglycerol (14-methyl-hexadecanoyl, anteiso-C17) + Diphosphate in the cytoplasm. anteisoheptadecanoyl-phosphatidate cytidylyltransferase (EC 2.7.7.41), encoded by Paeniclostridium_sordellii_W10__.RAST.CDS.3061.
- CDP-1,2-dianteisoheptadecanoylglycerol (14-methyl-hexadecanoyl, anteiso-C17) + Glycerol 3-phosphate => CMP + H+ + Phosphatidylglycerophosphate (14-methyl-hexadecanoyl, anteiso-C17) in the cytoplasm. anteisoheptadecanoyl-CDPdiacylglycerolsn-glycerol-3-phosphate 3-phosphatidyltransferase (EC 2.7.8.5), encoded by Paeniclostridium_sordellii_W10__.RAST.CDS.3048 or Paeniclostridium_sordellii_W10__.RAST.CDS.968.
- H2O + Phosphatidylglycerophosphate (14-methyl-hexadecanoyl, anteiso-C17) => Phosphatidylglycerol (14-methyl-hexadecanoyl, anteiso-C17) + phosphate in the cytoplasm. anteisoheptadecanoyl-Phosphatidylglycerophosphate phosphohydrolase (EC 3.1.3.27), no gene assigned.
- CDP-1,2-dianteisoheptadecanoylglycerol (14-methyl-hexadecanoyl, anteiso-C17) + L-serine => CMP + H+ + Phosphatidylserine (14-methyl-hexadecanoyl, anteiso-C17) in the cytoplasm. anteisoheptadecanoyl-CDPdiacylglycerol-serine O-phosphatidyltransferase (EC 2.7.8.8), no gene assigned.

Subsystem: Glycerophospholipid metabolism